LPS O-antigen biosynthesis in Halopseudomonas xinjiangensis

Class: Bacterial outer membrane biogenesis. Proteins placed by automatic annotation (unreviewed entries).

Member: dTDP-4-dehydrorhamnose reductase (EC 1.1.1.133). Genes: SAMN05216421_0723 (A0A1H1NMS0), SAMN05216421_2634 (A0A1H1WQW7)
  dTDP-beta-L-rhamnose + NADP(+) = dTDP-4-dehydro-beta-L-rhamnose + NADPH + H(+) [RHEA:21796]
